GMP biosynthesis in Actinoplanes missouriensis 431

Class: Purine metabolism. Proteins placed by automatic annotation (unreviewed entries).

Sub-pathway: GMP from XMP (L-Gln route)
Step 1 of 1: GMP synthase (glutamine-hydrolyzing) (EC 6.3.5.2). Genes: guaA (AMIS_6960, I0GYS9)
  XMP + L-glutamine + ATP + H2O = GMP + L-glutamate + AMP + diphosphate + 2 H(+) [RHEA:11680]
